One subsystem of Path2Models BMID000000141971, a genome-scale metabolic model of Clostridium ljungdahlii (strain ATCC 55383 / DSM 13528 / PETC): 2 reactions and 1 gene.
The model assigns no subsystems; reactions are grouped by the KEGG pathway of their KEGG reaction, so a group may be only a fragment of its pathway. Arrows are two-way because the pipeline did not curate directions.

1. butanoyl-CoA:acetyl-CoA C-butanoyltransferase, EC 2.3.1.155, 2.3.1.16, 2.3.1.9
   CoA + 3-oxohexanoyl-CoA <=> acetyl-CoA(4-) + butanoyl-CoA  (intracellular)
   Genes: CLJU_c23630

2. Palmitoyl-CoA hydrolase, EC 3.1.2.2, 3.1.2.22
   H2O + palmitoyl-CoA <=> H(+) + palmitate + CoA  (intracellular)

Subsystem: Fatty acid elongation